AMP biosynthesis via salvage pathway in Flavobacterium hydrocarbonoxydans

Class: Purine metabolism. Proteins placed by automatic annotation (unreviewed entries).

Sub-pathway: AMP from ADP
Step 1 of 1: adenylate kinase (EC 2.7.4.3). Genes: adk (GON26_08545, A0A6I4NRV2)
  AMP + ATP = 2 ADP [RHEA:12973]

Sub-pathway: AMP from adenine
Step 1 of 1: adenine phosphoribosyltransferase (EC 2.4.2.7). Genes: apt (GON26_06515, A0A6I4NQP5)
  AMP + diphosphate = 5-phospho-alpha-D-ribose 1-diphosphate + adenine [RHEA:16609]
